Insertion of tail-anchored proteins into the endoplasmic reticulum membrane

Organism: Plasmodium falciparum
Source: Reactome R-PFA-9609523; GO: protein insertion into ER membrane (GO:0045048)

Inferred computationally, by protein orthology, from the curated human pathway; names of forms and residue numbers follow that pathway's proteins.

Parent pathway: Protein localization

References, PMID: 21444755, 25713138, 25043001, 20646998, 21636303, 24981174, 28104892, 16777091, 23129660, 23533635, 27905431, 27458190, 23142665, 23417671, 29021347, 23246001, 21466504, 25535373, 20676083, 24392163, 25179605, 27193484, 28992441, 27284044, 29689233

Steps:

Reaction 1: SGTA binds Tail-anchored protein
Inputs: SGTA dimer + Tail-anchored proteins
Outputs: Tail-anchored protein:SGTA dimer
Takes place in: cytosol
Where:
  SGTA dimer = complex of 2 SGTA (PF3D7_0312200)
  Tail-anchored proteins = any of CYB5A-1 (PF3D7_1428700), SEC61B (PF3D7_0821800), SEC61G (PF3D7_0210000), SERP1 (PF3D7_0219400.1), Homologues of STX1A, STX5 (PF3D7_1332000), VAPA (PF3D7_1439800)(2-249)
  Homologues of STX1A = any of STX1A (PF3D7_0210700), STX1A (PF3D7_0530100), STX1A (PF3D7_1104100)
  Tail-anchored protein:SGTA dimer = complex of SGTA dimer, Tail-anchored proteins
References, PMID: 25179605, 15708368, 28104892, 21466504, 23129660

Participating genes (10): PF3D7_0210000, PF3D7_0210700, PF3D7_0219400.1, PF3D7_0312200, PF3D7_0530100, PF3D7_0821800, PF3D7_1104100, PF3D7_1332000, PF3D7_1428700, PF3D7_1439800